Organism: Brassica napus
Source: PlantRegMap
Method: promoter motif matches that lie in conserved elements or pass the FunTFBS conservation filter

Targets with a functional binding site (FunTFBS) (32):
BnaC03g16230D BnaA03g13400D BNAA07G11350D BnaA05g17520D BnaA10g04780D BnaA09g49340D BnaA06g14320D BnaCnng23450D BnaA06g32530D BnaA07g33430D BnaC05g15630D BnaA06g03930D BNAC09G11480D BnaC06g02750D BnaA09g35280D BnaC01g27470D BnaCnng37010D BnaA06g32520D BnaA06g29750D BnaA07g33780D BnaA05g30640D BnaC07g26990D BnaA09g11180D BnaC08g09440D BnaA09g43030D
BnaC05g45100D BNAA06G14310D BnaA09g49330D BnaC07g33110D BnaC06g01830D BnaC08g26610D BnaA03g42010D

Regulon: BnaA07g29730D targets
